Coenzyme metabolism > iron-sulfur cluster assembly machinery > cytosolic CIA system > transfer phase > carrier protein (CIA2/AE7)
Physcomitrium patens, MapMan bin assignment (PLAZA 5.0)

Identifier: 7.11.3.2.2
Parent bin: Coenzyme metabolism > iron-sulfur cluster assembly machinery > cytosolic CIA system > transfer phase

Genes assigned to this bin (1):
- LOC112292608 (protein AE7)
